Pathway: Pyruvate metabolism - Halorubrum xinjiangense MBLA0028
KEGG pathway hxj00620
Organism: Halorubrum xinjiangense MBLA0028
Projected from a reference pathway through KEGG orthologs, so not all of it need apply to this organism.
Only part of this genome's gene assignments is listed here.
Class: Metabolism > Carbohydrate metabolism

Reactions:
  Enzyme N6-(dihydrolipoyl)lysine <=> Enzyme N6-(lipoyl)lysine. Enzyme N6-(dihydrolipoyl)lysine + NAD+ <=> Enzyme N6-(lipoyl)lysine + NADH + H+ (R07618, EC 1.8.1.4). Catalysed by dihydrolipoyl dehydrogenase: lpdA (ACOZ35_12795).
  Phosphoenolpyruvate => Pyruvate. ATP + Pyruvate <=> ADP + Phosphoenolpyruvate (R00200, EC 2.7.1.40). Catalysed by pyruvate kinase: pyk (ACOZ35_15720).
  Phosphoenolpyruvate => Pyruvate. Nucleoside triphosphate + Pyruvate <=> NDP + Phosphoenolpyruvate (R02320, EC 2.7.1.40). Catalysed by pyruvate kinase: pyk.
